Organism: Mus musculus (translated from human by orthology)
Evidence: text mining, prediction, high-throughput screens or automatic expansion of pathway diagrams; not curated as such by hand

Text-mined or predicted regulation:
- Transcription factors without a cited paper, each regulates transcription of [this gene product]: Ascl1, Cebpd, Elf1, Ets1, Etv4, Fosl2, Gata6, Grhl2, Hbp1, Jund, Kdm5b, Klf5, Klf9, Maf, Maff, Max, Maz, Mbd2, Mbd3, Mxi1, Myc, Mycn, Mynn, Neurod1, Nr1h2, Nr2f1, Nr2f2, Nr2f6, Nrf1, Prdm14, Rxra, Snai2, Sp1, Srebf2, Srf, Tbp, Tcf12, Tcf7l2, Tfap4, Thap1, Tp63, Zbtb33, Zeb1, Zhx1, Zkscan1 [ReMap, DoRothEA confidence D]; Cebpa, E2f1, Egr1, Esr1, Fos, Foxa1, Gata2, Mitf, Stat1 [PAZAR, DoRothEA confidence D]; Ctcf, Tfap2c [ENCODE-proximal, PAZAR, DoRothEA confidence D]; Hnf4a [ENCODE-proximal, PAZAR, ReMap, DoRothEA confidence B]; Hnf4g [ENCODE-proximal, ReMap, DoRothEA confidence D]; Nfic [HOCOMOCO, ReMap, DoRothEA confidence C]; Nr3c1 [ENCODE-proximal]; Zbtb7a [ARACNe-GTEx, ReMap, DoRothEA confidence C]

Target: Lama5
Identifier: Q61001
Protein name: Laminin subunit alpha-5